Pathway: Arginine and proline metabolism - Ligilactobacillus faecis
KEGG pathway lfd00330
Organism: Ligilactobacillus faecis (Prokaryotes > Bacteria > Bacilli > Ligilactobacillus)
The steps and any description are KEGG's general ones. This genome's genes are matched to them by orthology.
Class: Metabolism > Amino acid metabolism

Proline biosynthesis, glutamate => proline (module M00015, complete in this genome)
(1) L-Glutamate => L-Glutamyl 5-phosphate. ATP + L-Glutamate <=> ADP + L-Glutamyl 5-phosphate (R00239, EC 2.7.2.11). Catalysed by glutamate 5-kinase: proB (QFX10_02715).
(2) L-Glutamyl 5-phosphate => L-Glutamate 5-semialdehyde. L-Glutamate 5-semialdehyde + Orthophosphate + NADP+ <=> L-Glutamyl 5-phosphate + NADPH + H+ (R03313, EC 1.2.1.41). Catalysed by glutamate-5-semialdehyde dehydrogenase: QFX10_02710.
(3) L-Glutamate 5-semialdehyde <=> (S)-1-Pyrroline-5-carboxylate. L-Glutamate 5-semialdehyde <=> (S)-1-Pyrroline-5-carboxylate + H2O (R03314). Non-enzymatic.
(4) (S)-1-Pyrroline-5-carboxylate <=> L-Proline. L-Proline + NADP+ <=> (S)-1-Pyrroline-5-carboxylate + NADPH + H+ (R01251, EC 1.5.1.2). Catalysed by pyrroline-5-carboxylate reductase: proC (QFX10_05495).

Polyamine biosynthesis, arginine => ornithine => putrescine (module M00134, complete in this genome)
(1) L-Arginine => L-Ornithine. L-Arginine + H2O <=> L-Ornithine + Urea (R00551, EC 3.5.3.1). Catalysed by arginase: QFX10_05270.
(2) L-Ornithine => Putrescine. L-Ornithine <=> Putrescine + CO2 (R00670, EC 4.1.1.17). Catalysed by ornithine decarboxylase: QFX10_06140.

Further reactions
  (S)-1-Pyrroline-5-carboxylate <=> L-Proline. L-Proline + NAD+ <=> (S)-1-Pyrroline-5-carboxylate + NADH + H+ (R01248, EC 1.5.1.2). Catalysed by pyrroline-5-carboxylate reductase: proC.
  L-1-Pyrroline-3-hydroxy-5-carboxylate => Hydroxyproline. Hydroxyproline + NAD+ <=> L-1-Pyrroline-3-hydroxy-5-carboxylate + NADH + H+ (R03291, EC 1.5.1.2). Catalysed by pyrroline-5-carboxylate reductase: proC.
  L-1-Pyrroline-3-hydroxy-5-carboxylate => Hydroxyproline. Hydroxyproline + NADP+ <=> L-1-Pyrroline-3-hydroxy-5-carboxylate + NADPH + H+ (R03293, EC 1.5.1.2). Catalysed by pyrroline-5-carboxylate reductase: proC.
  Peptide => L-Proline. Peptide + H2O <=> L-Proline + Peptide (R00135, EC 3.4.11.5). Catalysed by proline iminopeptidase: QFX10_00840.

Modules complete in this genome
  Polyamine biosynthesis, arginine => ornithine => putrescine (M00134)
  Proline biosynthesis, glutamate => proline (M00015)
